# Neisseria meningitidis M22747

Carbohydrate-active enzymes of this genome, by CAZy family (locus or protein name [GenBank protein]).
Taxonomy ID: 487
Lineage: cellular organisms; Bacteria; Pseudomonadati; Pseudomonadota; Betaproteobacteria; Neisseriales; Neisseriaceae; Neisseria
Glycoside Hydrolases (GH) in 9 proteins; GlycosylTransferases (GT) in 22 proteins; Carbohydrate Esterases (CE) in 1 proteins; Carbohydrate-Binding Modules (CBM) in 3 proteins

GH3
  A6L36_02050 [AOA38474.1]
GH23
  A6L36_08545 [AOA39571.1]
  A6L36_05820 [AOA39113.1]
GH23+CBM50+CBM50
  A6L36_09410 [AOA39722.1]
GH65
  A6L36_06520 [AOA39232.1]
GH102
  A6L36_04495 [AOA38896.1]
GH103
  A6L36_09490 [AOA39738.1]
GH108
  A6L36_10565 [AOA39919.1]
GHnc
  A6L36_03140 [AOA38660.1]
GT2
  A6L36_09760 (fragment) [AOA39782.1]
  A6L36_07285 [AOA39368.1]
  A6L36_05930 [AOA39133.1]
  A6L36_09755 (fragment) [AOA39781.1]
GT4
  A6L36_00420 (fragment) [AOA40034.1]
  A6L36_07280 [AOA39367.1]
  A6L36_02420 (fragment) [AOA38536.1]
GT4+GT97
  A6L36_04260 [AOA38858.1]
GT9
  A6L36_04660 [AOA38924.1]
  A6L36_08205 [AOA39514.1]
GT19
  A6L36_03540 [AOA38728.1]
GT25
  A6L36_05935 [AOA39134.1]
  A6L36_05945 [AOA39136.1]
GT28
  A6L36_06700 [AOA39263.1]
GT30
  A6L36_04560 [AOA38907.1]
GT51
  A6L36_02345 [AOA40068.1]
  A6L36_06355 [AOA39204.1]
GT52
  A6L36_11110 [AOA40010.1]
GT104
  A6L36_11025 [AOA39996.1]
GT107+GT107
  A6L36_04185 (fragment) [AOA40091.1]
GT119
  A6L36_06695 [AOA40126.1]
CE11
  A6L36_04545 [AOA38905.1]
CBM50
  A6L36_04025 [AOA38814.1]
CBM50+CBM50
  A6L36_08425 [AOA39551.1]